# DNA damage response > DNA damage sensing and signalling > DNA damage checkpoint activation > checkpoint activation factor (MEI1)

Organism: Panicum hallii
Source: MapMan bin assignment (PLAZA 5.0)

Genes assigned to this bin (1):
- Pahal.8G056000

Identifier: 14.1.3.4
Parent bin: DNA damage response > DNA damage sensing and signalling > DNA damage checkpoint activation
